Phytohormone action > brassinosteroid > biosynthesis > steroid 5-alpha-reductase (DET2)
Eucalyptus grandis, MapMan bin assignment (PLAZA 5.0)

Identifier: 11.3.1.3
Parent bin: Phytohormone action > brassinosteroid > biosynthesis

Genes assigned to this bin (1):
- LOC104441915 (steroid 5-alpha-reductase DET2)
